One subsystem of EMBL GEMs Aidingimonas halophila DSM 19219, a genome-scale metabolic model of Aidingimonas halophila DSM 19219: 18 reactions and 18 genes.
The model file names no subsystems; reactions are grouped by the subsystem or pathway that their identifiers have in BiGG, VMH, KEGG or MetaCyc, so a group may be only a fragment of its pathway.

reaction | equation | compartment | EC | gene rule | PMID
3-hydroxyisobutyryl-CoA hydrolase | H2O + (S)-3-Hydroxyisobutyryl-CoA -> CoA + H+ + 3-Hydroxy-2-methylpropanoate | cytosol | 3.1.2.4 | - | -
3-hydroxyisobutyrate dehydrogenase | NAD+ + 3-Hydroxy-2-methylpropanoate -> H+ + NADH + (S)-Methylmalonate semialdehyde | cytosol | 1.1.1.35 | WP_092568720.1 | -
Acetolactate synthase | H+ + 2 Pyruvate -> (S)-2-Acetolactate + CO2 | cytosol | 2.2.1.6 | WP_092571644.1 or (WP_092572233.1 and WP_092572235.1) | -
Ketol-acid reductoisomerase (2,3-dihydroxy-3-methylbutanoate) | (R)-2,3-Dihydroxy-3-methylbutanoate + NADP+ <-> (S)-2-Acetolactate + H+ + NADPH | cytosol | 1.1.1.86 | WP_092572229.1 | -
Acyl CoA dehydrogenase  isobutyryl CoA | O2 + 2 Isobutyryl-CoA -> 2 H2O + 2 2-Methylprop-2-enoyl-CoA | cytosol | 1.3.99.2 | - | -
Dihydroxy-acid dehydratase (2,3-dihydroxy-3-methylbutanoate) | (R)-2,3-Dihydroxy-3-methylbutanoate -> 3-Methyl-2-oxobutanoate + H2O | cytosol | 4.2.1.9 | WP_092567828.1 or WP_092568028.1 or WP_092570058.1 or WP_092570199.1 or WP_092570653.1 | -
2-isopropylmalate synthase | 3-Methyl-2-oxobutanoate + Acetyl-CoA + H2O -> 3-Carboxy-3-hydroxy-4-methylpentanoate + CoA + H+ | cytosol | 2.3.3.13 | WP_092567693.1 | -
2-isopropylmalate hydratase | 2-Isopropylmaleate + H2O <-> 3-Carboxy-3-hydroxy-4-methylpentanoate | cytosol | 4.2.1.33 | WP_092570488.1 and WP_092570489.1 | -
Valine transaminase | 2-Oxoglutarate + L-Valine <-> 3-Methyl-2-oxobutanoate + L-Glutamate | cytosol | 2.6.1.6 | WP_092569170.1 | -
Isoleucine transaminase | 2-Oxoglutarate + L-Isoleucine <-> (S)-3-Methyl-2-oxopentanoate + L-Glutamate | cytosol | 2.6.1.42 | WP_092569170.1 | -
Leucine transaminase | 2-Oxoglutarate + L-Leucine <-> 4-Methyl-2-oxopentanoate + L-Glutamate | cytosol | 2.6.1.67 | WP_092569170.1 | -
3-isopropylmalate dehydrogenase | 3-Carboxy-2-hydroxy-4-methylpentanoate + NAD+ -> 3-Carboxy-4-methyl-2-oxopentanoate + H+ + NADH | cytosol | 1.1.1.85 | WP_092570486.1 | -
2-Oxo-4-methyl-3-carboxypentanoate decarboxylation | 3-Carboxy-4-methyl-2-oxopentanoate + H+ -> 4-Methyl-2-oxopentanoate + CO2 | cytosol | 1.1.1.85 | none (spontaneous) | -
3-isopropylmalate dehydratase | 3-Carboxy-2-hydroxy-4-methylpentanoate <-> 2-Isopropylmaleate + H2O | cytosol | 4.2.1.33 | WP_092570488.1 and WP_092570489.1 | -
L-threonine deaminase | L-Threonine -> 2-Oxobutanoate + Ammonium | cytosol | 4.3.1.19 | WP_092567917.1 or WP_092567977.1 or WP_092568853.1 | -
2-aceto-2-hydroxybutanoate synthase | 2-Oxobutanoate + H+ + Pyruvate -> (S)-2-Aceto-2-hydroxybutanoate + CO2 | cytosol | 2.2.1.6 | WP_092572233.1 and WP_092572235.1 | -
Ketol-acid reductoisomerase (2-Acetolactate) | (S)-2-Aceto-2-hydroxybutanoate + H+ + NADPH <-> (R)-2,3-Dihydroxy-3-methylpentanoate + NADP+ | cytosol | 1.1.1.86 | WP_092572229.1 | -
Dihydroxy-acid dehydratase (2,3-dihydroxy-3-methylpentanoate) | (R)-2,3-Dihydroxy-3-methylpentanoate -> (S)-3-Methyl-2-oxopentanoate + H2O | cytosol | 4.2.1.9 | WP_092567828.1 or WP_092568028.1 or WP_092570058.1 or WP_092570199.1 or WP_092570653.1 | -

Subsystem: Valine, leucine, and isoleucine metabolism